Organism: Morella rubra. Proteins placed by automatic annotation (unreviewed entries).

Sub-pathway: succinate from succinyl-CoA (ligase route)
Step 1 of 1: succinate--CoA ligase (ADP-forming) (EC 6.2.1.5). Genes: CJ030_MR5G024779 (A0A6A1VKE1)
  succinate + ATP + CoA = succinyl-CoA + ADP + phosphate [RHEA:17661]

Sub-pathway: fumarate from succinate (eukaryal route)
Step 1 of 1: succinate dehydrogenase (EC 1.3.5.1). Genes: CJ030_MR6G007987 (A0A6A1VGN4)
  a quinone + succinate = fumarate + a quinol [RHEA:40523]

Not placed at a step:
Other members. Genes: CJ030_MR6G013332 (A0A6A1VC07)

Pathway: tricarboxylic acid cycle (carbohydrate metabolism) in Morella rubra.
